Regulon: Carubv10011461m.g targets (part 1 of 4)
Species: Capsella rubella
Database: PlantRegMap
Method: promoter scan with the factor's binding motif, no further support

Genes with the motif in their promoter (5192):
Carubv10000017m.g, Carubv10000025m.g, Carubv10000026m.g, Carubv10000027m.g, Carubv10000028m.g, Carubv10000037m.g, Carubv10000038m.g, Carubv10000040m.g, Carubv10000043m.g, Carubv10000046m.g, Carubv10000047m.g, Carubv10000054m.g, Carubv10000059m.g, Carubv10000062m.g, Carubv10000065m.g, Carubv10000066m.g, Carubv10000068m.g, Carubv10000079m.g, Carubv10000080m.g, Carubv10000085m.g, Carubv10000088m.g, Carubv10000089m.g, Carubv10000092m.g, Carubv10000094m.g, Carubv10000095m.g,
Carubv10000097m.g, Carubv10000099m.g, Carubv10000120m.g, Carubv10000122m.g, Carubv10000123m.g, Carubv10000128m.g, Carubv10000133m.g, Carubv10000138m.g, Carubv10000139m.g, Carubv10000141m.g, Carubv10000146m.g, Carubv10000155m.g, Carubv10000160m.g, Carubv10000168m.g, Carubv10000172m.g, Carubv10000177m.g, Carubv10000179m.g, Carubv10000181m.g, Carubv10000186m.g, Carubv10000188m.g, Carubv10000191m.g, Carubv10000197m.g, Carubv10000200m.g, Carubv10000211m.g, Carubv10000213m.g,
Carubv10000217m.g, Carubv10000220m.g, Carubv10000222m.g, Carubv10000224m.g, Carubv10000229m.g, Carubv10000230m.g, Carubv10000233m.g, Carubv10000234m.g, Carubv10000237m.g, Carubv10000247m.g, Carubv10000254m.g, Carubv10000256m.g, Carubv10000261m.g, Carubv10000270m.g, Carubv10000279m.g, Carubv10000287m.g, Carubv10000294m.g, Carubv10000298m.g, Carubv10000299m.g, Carubv10000300m.g, Carubv10000301m.g, Carubv10000306m.g, Carubv10000307m.g, Carubv10000311m.g, Carubv10000318m.g,
Carubv10000329m.g, Carubv10000330m.g, Carubv10000341m.g, Carubv10000342m.g, Carubv10000344m.g, Carubv10000349m.g, Carubv10000354m.g, Carubv10000368m.g, Carubv10000372m.g, Carubv10000379m.g, Carubv10000380m.g, Carubv10000389m.g, Carubv10000391m.g, Carubv10000397m.g, Carubv10000400m.g, Carubv10000414m.g, Carubv10000415m.g, Carubv10000416m.g, Carubv10000418m.g, Carubv10000421m.g, Carubv10000422m.g, Carubv10000426m.g, Carubv10000436m.g, Carubv10000438m.g, Carubv10000442m.g,
Carubv10000446m.g, Carubv10000453m.g, Carubv10000457m.g, Carubv10000460m.g, Carubv10000464m.g, Carubv10000465m.g, Carubv10000466m.g, Carubv10000469m.g, Carubv10000472m.g, Carubv10000482m.g, Carubv10000484m.g, Carubv10000485m.g, Carubv10000486m.g, Carubv10000489m.g, Carubv10000490m.g, Carubv10000503m.g, Carubv10000505m.g, Carubv10000509m.g, Carubv10000510m.g, Carubv10000511m.g, Carubv10000512m.g, Carubv10000513m.g, Carubv10000522m.g, Carubv10000524m.g, Carubv10000530m.g,
Carubv10000532m.g, Carubv10000538m.g, Carubv10000544m.g, Carubv10000547m.g, Carubv10000548m.g, Carubv10000560m.g, Carubv10000573m.g, Carubv10000575m.g, Carubv10000576m.g, Carubv10000580m.g, Carubv10000583m.g, Carubv10000597m.g, Carubv10000601m.g, Carubv10000605m.g, Carubv10000606m.g, Carubv10000607m.g, Carubv10000608m.g, Carubv10000611m.g, Carubv10000615m.g, Carubv10000620m.g, Carubv10000624m.g, Carubv10000625m.g, Carubv10000626m.g, Carubv10000634m.g, Carubv10000640m.g,
Carubv10000654m.g, Carubv10000657m.g, Carubv10000659m.g, Carubv10000660m.g, Carubv10000661m.g, Carubv10000674m.g, Carubv10000680m.g, Carubv10000682m.g, Carubv10000686m.g, Carubv10000688m.g, Carubv10000690m.g, Carubv10000695m.g, Carubv10000697m.g, Carubv10000699m.g, Carubv10000703m.g, Carubv10000712m.g, Carubv10000714m.g, Carubv10000715m.g, Carubv10000725m.g, Carubv10000726m.g, Carubv10000732m.g, Carubv10000735m.g, Carubv10000736m.g, Carubv10000741m.g, Carubv10000743m.g,
Carubv10000755m.g, Carubv10000785m.g, Carubv10000786m.g, Carubv10000789m.g, Carubv10000792m.g, Carubv10000793m.g, Carubv10000795m.g, Carubv10000799m.g, Carubv10000813m.g, Carubv10000814m.g, Carubv10000836m.g, Carubv10000837m.g, Carubv10000839m.g, Carubv10000845m.g, Carubv10000846m.g, Carubv10000855m.g, Carubv10000862m.g, Carubv10000868m.g, Carubv10000872m.g, Carubv10000873m.g, Carubv10000880m.g, Carubv10000886m.g, Carubv10000888m.g, Carubv10000889m.g, Carubv10000897m.g,
Carubv10000906m.g, Carubv10000914m.g, Carubv10000916m.g, Carubv10000921m.g, Carubv10000925m.g, Carubv10000929m.g, Carubv10000932m.g, Carubv10000934m.g, Carubv10000937m.g, Carubv10000952m.g, Carubv10000955m.g, Carubv10000974m.g, Carubv10000978m.g, Carubv10000988m.g, Carubv10000996m.g, Carubv10001020m.g, Carubv10001021m.g, Carubv10001030m.g, Carubv10001034m.g, Carubv10001041m.g, Carubv10001042m.g, Carubv10001043m.g, Carubv10001054m.g, Carubv10001061m.g, Carubv10001070m.g,
Carubv10001076m.g, Carubv10001077m.g, Carubv10001078m.g, Carubv10001101m.g, Carubv10001103m.g, Carubv10001110m.g, Carubv10001116m.g, Carubv10001126m.g, Carubv10001130m.g, Carubv10001133m.g, Carubv10001136m.g, Carubv10001138m.g, Carubv10001144m.g, Carubv10001145m.g, Carubv10001149m.g, Carubv10001156m.g, Carubv10001158m.g, Carubv10001161m.g, Carubv10001164m.g, Carubv10001170m.g, Carubv10001184m.g, Carubv10001186m.g, Carubv10001188m.g, Carubv10001197m.g, Carubv10001199m.g,
Carubv10001201m.g, Carubv10001205m.g, Carubv10001209m.g, Carubv10001210m.g, Carubv10001212m.g, Carubv10001217m.g, Carubv10001218m.g, Carubv10001219m.g, Carubv10001224m.g, Carubv10001244m.g, Carubv10001246m.g, Carubv10001247m.g, Carubv10001251m.g, Carubv10001257m.g, Carubv10001261m.g, Carubv10001264m.g, Carubv10001271m.g, Carubv10001280m.g, Carubv10001288m.g, Carubv10001291m.g, Carubv10001292m.g, Carubv10001293m.g, Carubv10001298m.g, Carubv10001307m.g, Carubv10001308m.g,
Carubv10001311m.g, Carubv10001315m.g, Carubv10001321m.g, Carubv10001324m.g, Carubv10001331m.g, Carubv10001335m.g, Carubv10001336m.g, Carubv10001340m.g, Carubv10001348m.g, Carubv10001352m.g, Carubv10001353m.g, Carubv10001357m.g, Carubv10001359m.g, Carubv10001360m.g, Carubv10001372m.g, Carubv10001373m.g, Carubv10001383m.g, Carubv10001392m.g, Carubv10001393m.g, Carubv10001394m.g, Carubv10001400m.g, Carubv10001403m.g, Carubv10001411m.g, Carubv10001418m.g, Carubv10001422m.g,
Carubv10001427m.g, Carubv10001438m.g, Carubv10001446m.g, Carubv10001450m.g, Carubv10001454m.g, Carubv10001456m.g, Carubv10001457m.g, Carubv10001462m.g, Carubv10001466m.g, Carubv10001479m.g, Carubv10001502m.g, Carubv10001507m.g, Carubv10001512m.g, Carubv10001513m.g, Carubv10001524m.g, Carubv10001525m.g, Carubv10001530m.g, Carubv10001531m.g, Carubv10001535m.g, Carubv10001536m.g, Carubv10001539m.g, Carubv10001543m.g, Carubv10001544m.g, Carubv10001546m.g, Carubv10001548m.g,
Carubv10001551m.g, Carubv10001552m.g, Carubv10001556m.g, Carubv10001573m.g, Carubv10001580m.g, Carubv10001581m.g, Carubv10001583m.g, Carubv10001587m.g, Carubv10001591m.g, Carubv10001596m.g, Carubv10001611m.g, Carubv10001612m.g, Carubv10001622m.g, Carubv10001624m.g, Carubv10001635m.g, Carubv10001636m.g, Carubv10001637m.g, Carubv10001643m.g, Carubv10001653m.g, Carubv10001655m.g, Carubv10001662m.g, Carubv10001663m.g, Carubv10001680m.g, Carubv10001682m.g, Carubv10001683m.g,
Carubv10001685m.g, Carubv10001688m.g, Carubv10001689m.g, Carubv10001690m.g, Carubv10001699m.g, Carubv10001711m.g, Carubv10001712m.g, Carubv10001717m.g, Carubv10001719m.g, Carubv10001720m.g, Carubv10001726m.g, Carubv10001729m.g, Carubv10001730m.g, Carubv10001741m.g, Carubv10001754m.g, Carubv10001764m.g, Carubv10001767m.g, Carubv10001770m.g, Carubv10001779m.g, Carubv10001783m.g, Carubv10001785m.g, Carubv10001786m.g, Carubv10001802m.g, Carubv10001809m.g, Carubv10001811m.g,
Carubv10001813m.g, Carubv10001824m.g, Carubv10001835m.g, Carubv10001836m.g, Carubv10001840m.g, Carubv10001852m.g, Carubv10001854m.g, Carubv10001856m.g, Carubv10001860m.g, Carubv10001862m.g, Carubv10001863m.g, Carubv10001865m.g, Carubv10001866m.g, Carubv10001870m.g, Carubv10001885m.g, Carubv10001899m.g, Carubv10001901m.g, Carubv10001902m.g, Carubv10001903m.g, Carubv10001904m.g, Carubv10001907m.g, Carubv10001910m.g, Carubv10001912m.g, Carubv10001914m.g, Carubv10001920m.g,
Carubv10001921m.g, Carubv10001922m.g, Carubv10001927m.g, Carubv10001928m.g, Carubv10001932m.g, Carubv10001935m.g, Carubv10001936m.g, Carubv10001942m.g, Carubv10001950m.g, Carubv10001951m.g, Carubv10001956m.g, Carubv10001959m.g, Carubv10001963m.g, Carubv10001974m.g, Carubv10001975m.g, Carubv10001987m.g, Carubv10001989m.g, Carubv10001993m.g, Carubv10002004m.g, Carubv10002008m.g, Carubv10002009m.g, Carubv10002011m.g, Carubv10002015m.g, Carubv10002029m.g, Carubv10002040m.g,
Carubv10002047m.g, Carubv10002056m.g, Carubv10002062m.g, Carubv10002064m.g, Carubv10002078m.g, Carubv10002084m.g, Carubv10002088m.g, Carubv10002091m.g, Carubv10002094m.g, Carubv10002095m.g, Carubv10002098m.g, Carubv10002099m.g, Carubv10002109m.g, Carubv10002114m.g, Carubv10002115m.g, Carubv10002126m.g, Carubv10002130m.g, Carubv10002131m.g, Carubv10002133m.g, Carubv10002140m.g, Carubv10002144m.g, Carubv10002146m.g, Carubv10002147m.g, Carubv10002158m.g, Carubv10002161m.g,
Carubv10002187m.g, Carubv10002192m.g, Carubv10002195m.g, Carubv10002199m.g, Carubv10002227m.g, Carubv10002236m.g, Carubv10002237m.g, Carubv10002243m.g, Carubv10002250m.g, Carubv10002253m.g, Carubv10002255m.g, Carubv10002269m.g, Carubv10002270m.g, Carubv10002273m.g, Carubv10002274m.g, Carubv10002288m.g, Carubv10002308m.g, Carubv10002320m.g, Carubv10002327m.g, Carubv10002330m.g, Carubv10002331m.g, Carubv10002338m.g, Carubv10002347m.g, Carubv10002355m.g, Carubv10002358m.g,
Carubv10002360m.g, Carubv10002365m.g, Carubv10002367m.g, Carubv10002371m.g, Carubv10002378m.g, Carubv10002379m.g, Carubv10002381m.g, Carubv10002387m.g, Carubv10002394m.g, Carubv10002411m.g, Carubv10002417m.g, Carubv10002418m.g, Carubv10002419m.g, Carubv10002423m.g, Carubv10002436m.g, Carubv10002439m.g, Carubv10002453m.g, Carubv10002457m.g, Carubv10002477m.g, Carubv10002489m.g, Carubv10002494m.g, Carubv10002499m.g, Carubv10002515m.g, Carubv10002527m.g, Carubv10002534m.g,
Carubv10002537m.g, Carubv10002548m.g, Carubv10002555m.g, Carubv10002563m.g, Carubv10002570m.g, Carubv10002572m.g, Carubv10002586m.g, Carubv10002596m.g, Carubv10002600m.g, Carubv10002601m.g, Carubv10002610m.g, Carubv10002614m.g, Carubv10002618m.g, Carubv10002623m.g, Carubv10002626m.g, Carubv10002652m.g, Carubv10002660m.g, Carubv10002662m.g, Carubv10002673m.g, Carubv10002675m.g, Carubv10002683m.g, Carubv10002685m.g, Carubv10002705m.g, Carubv10002712m.g, Carubv10002724m.g,
Carubv10002729m.g, Carubv10002730m.g, Carubv10002749m.g, Carubv10002758m.g, Carubv10002760m.g, Carubv10002761m.g, Carubv10002763m.g, Carubv10002765m.g, Carubv10002775m.g, Carubv10002776m.g, Carubv10002785m.g, Carubv10002787m.g, Carubv10002792m.g, Carubv10002793m.g, Carubv10002799m.g, Carubv10002808m.g, Carubv10002818m.g, Carubv10002820m.g, Carubv10002821m.g, Carubv10002823m.g, Carubv10002833m.g, Carubv10002844m.g, Carubv10002845m.g, Carubv10002846m.g, Carubv10002847m.g,
Carubv10002850m.g, Carubv10002851m.g, Carubv10002858m.g, Carubv10002865m.g, Carubv10002866m.g, Carubv10002867m.g, Carubv10002891m.g, Carubv10002896m.g, Carubv10002900m.g, Carubv10002902m.g, Carubv10002905m.g, Carubv10002914m.g, Carubv10002917m.g, Carubv10002924m.g, Carubv10002931m.g, Carubv10002932m.g, Carubv10002939m.g, Carubv10002947m.g, Carubv10002949m.g, Carubv10002964m.g, Carubv10002970m.g, Carubv10002981m.g, Carubv10002982m.g, Carubv10002985m.g, Carubv10002986m.g,
Carubv10002987m.g, Carubv10003013m.g, Carubv10003016m.g, Carubv10003022m.g, Carubv10003024m.g, Carubv10003033m.g, Carubv10003047m.g, Carubv10003065m.g, Carubv10003067m.g, Carubv10003074m.g, Carubv10003077m.g, Carubv10003115m.g, Carubv10003118m.g, Carubv10003128m.g, Carubv10003140m.g, Carubv10003153m.g, Carubv10003162m.g, Carubv10003164m.g, Carubv10003169m.g, Carubv10003183m.g, Carubv10003184m.g, Carubv10003185m.g, Carubv10003200m.g, Carubv10003201m.g, Carubv10003205m.g,
Carubv10003219m.g, Carubv10003223m.g, Carubv10003231m.g, Carubv10003233m.g, Carubv10003238m.g, Carubv10003239m.g, Carubv10003244m.g, Carubv10003246m.g, Carubv10003247m.g, Carubv10003252m.g, Carubv10003254m.g, Carubv10003255m.g, Carubv10003257m.g, Carubv10003258m.g, Carubv10003259m.g, Carubv10003260m.g, Carubv10003270m.g, Carubv10003284m.g, Carubv10003285m.g, Carubv10003302m.g, Carubv10003308m.g, Carubv10003317m.g, Carubv10003318m.g, Carubv10003320m.g, Carubv10003327m.g,
Carubv10003332m.g, Carubv10003339m.g, Carubv10003341m.g, Carubv10003343m.g, Carubv10003345m.g, Carubv10003348m.g, Carubv10003362m.g, Carubv10003368m.g, Carubv10003376m.g, Carubv10003386m.g, Carubv10003392m.g, Carubv10003400m.g, Carubv10003401m.g, Carubv10003408m.g, Carubv10003412m.g, Carubv10003415m.g, Carubv10003423m.g, Carubv10003429m.g, Carubv10003431m.g, Carubv10003439m.g, Carubv10003440m.g, Carubv10003448m.g, Carubv10003460m.g, Carubv10003471m.g, Carubv10003478m.g,
Carubv10003479m.g, Carubv10003482m.g, Carubv10003486m.g, Carubv10003497m.g, Carubv10003498m.g, Carubv10003501m.g, Carubv10003502m.g, Carubv10003509m.g, Carubv10003519m.g, Carubv10003520m.g, Carubv10003525m.g, Carubv10003530m.g, Carubv10003547m.g, Carubv10003561m.g, Carubv10003562m.g, Carubv10003564m.g, Carubv10003577m.g, Carubv10003578m.g, Carubv10003580m.g, Carubv10003586m.g, Carubv10003594m.g, Carubv10003603m.g, Carubv10003610m.g, Carubv10003620m.g, Carubv10003621m.g,
Carubv10003623m.g, Carubv10003627m.g, Carubv10003639m.g, Carubv10003640m.g, Carubv10003648m.g, Carubv10003651m.g, Carubv10003654m.g, Carubv10003657m.g, Carubv10003661m.g, Carubv10003662m.g, Carubv10003669m.g, Carubv10003675m.g, Carubv10003691m.g, Carubv10003694m.g, Carubv10003705m.g, Carubv10003706m.g, Carubv10003707m.g, Carubv10003710m.g, Carubv10003716m.g, Carubv10003725m.g, Carubv10003728m.g, Carubv10003732m.g, Carubv10003737m.g, Carubv10003738m.g, Carubv10003741m.g,
Carubv10003749m.g, Carubv10003750m.g, Carubv10003752m.g, Carubv10003757m.g, Carubv10003785m.g, Carubv10003789m.g, Carubv10003798m.g, Carubv10003813m.g, Carubv10003816m.g, Carubv10003831m.g, Carubv10003834m.g, Carubv10003845m.g, Carubv10003851m.g, Carubv10003856m.g, Carubv10003857m.g, Carubv10003859m.g, Carubv10003861m.g, Carubv10003863m.g, Carubv10003869m.g, Carubv10003882m.g, Carubv10003898m.g, Carubv10003901m.g, Carubv10003907m.g, Carubv10003918m.g, Carubv10003974m.g,
Carubv10003975m.g, Carubv10003984m.g, Carubv10003986m.g, Carubv10003988m.g, Carubv10003999m.g, Carubv10004009m.g, Carubv10004014m.g, Carubv10004019m.g, Carubv10004035m.g, Carubv10004040m.g, Carubv10004047m.g, Carubv10004051m.g, Carubv10004056m.g, Carubv10004059m.g, Carubv10004060m.g, Carubv10004063m.g, Carubv10004083m.g, Carubv10004085m.g, Carubv10004089m.g, Carubv10004103m.g, Carubv10004107m.g, Carubv10004108m.g, Carubv10004111m.g, Carubv10004115m.g, Carubv10004117m.g,
Carubv10004119m.g, Carubv10004120m.g, Carubv10004121m.g, Carubv10004128m.g, Carubv10004137m.g, Carubv10004138m.g, Carubv10004145m.g, Carubv10004157m.g, Carubv10004160m.g, Carubv10004161m.g, Carubv10004163m.g, Carubv10004170m.g, Carubv10004176m.g, Carubv10004181m.g, Carubv10004184m.g, Carubv10004190m.g, Carubv10004192m.g, Carubv10004200m.g, Carubv10004202m.g, Carubv10004204m.g, Carubv10004206m.g, Carubv10004211m.g, Carubv10004212m.g, Carubv10004213m.g, Carubv10004216m.g,
Carubv10004219m.g, Carubv10004223m.g, Carubv10004228m.g, Carubv10004236m.g, Carubv10004244m.g, Carubv10004246m.g, Carubv10004247m.g, Carubv10004251m.g, Carubv10004258m.g, Carubv10004263m.g, Carubv10004281m.g, Carubv10004285m.g, Carubv10004290m.g, Carubv10004292m.g, Carubv10004293m.g, Carubv10004294m.g, Carubv10004297m.g, Carubv10004308m.g, Carubv10004312m.g, Carubv10004313m.g, Carubv10004319m.g, Carubv10004329m.g, Carubv10004339m.g, Carubv10004345m.g, Carubv10004349m.g,
Carubv10004376m.g, Carubv10004377m.g, Carubv10004383m.g, Carubv10004385m.g, Carubv10004386m.g, Carubv10004407m.g, Carubv10004421m.g, Carubv10004435m.g, Carubv10004436m.g, Carubv10004443m.g, Carubv10004449m.g, Carubv10004452m.g, Carubv10004458m.g, Carubv10004459m.g, Carubv10004462m.g, Carubv10004463m.g, Carubv10004471m.g, Carubv10004472m.g, Carubv10004474m.g, Carubv10004477m.g, Carubv10004478m.g, Carubv10004479m.g, Carubv10004500m.g, Carubv10004503m.g, Carubv10004510m.g,
Carubv10004518m.g, Carubv10004523m.g, Carubv10004528m.g, Carubv10004530m.g, Carubv10004534m.g, Carubv10004539m.g, Carubv10004541m.g, Carubv10004542m.g, Carubv10004544m.g, Carubv10004545m.g, Carubv10004557m.g, Carubv10004561m.g, Carubv10004573m.g, Carubv10004578m.g, Carubv10004605m.g, Carubv10004606m.g, Carubv10004614m.g, Carubv10004616m.g, Carubv10004617m.g, Carubv10004618m.g, Carubv10004628m.g, Carubv10004630m.g, Carubv10004644m.g, Carubv10004649m.g, Carubv10004653m.g,
Carubv10004656m.g, Carubv10004667m.g, Carubv10004668m.g, Carubv10004670m.g, Carubv10004672m.g, Carubv10004674m.g, Carubv10004679m.g, Carubv10004698m.g, Carubv10004706m.g, Carubv10004715m.g, Carubv10004726m.g, Carubv10004736m.g, Carubv10004743m.g, Carubv10004748m.g, Carubv10004749m.g, Carubv10004752m.g, Carubv10004779m.g, Carubv10004789m.g, Carubv10004794m.g, Carubv10004795m.g, Carubv10004797m.g, Carubv10004798m.g, Carubv10004799m.g, Carubv10004800m.g, Carubv10004801m.g,
Carubv10004804m.g, Carubv10004805m.g, Carubv10004806m.g, Carubv10004822m.g, Carubv10004823m.g, Carubv10004825m.g, Carubv10004828m.g, Carubv10004832m.g, Carubv10004837m.g, Carubv10004839m.g, Carubv10004845m.g, Carubv10004848m.g, Carubv10004861m.g, Carubv10004863m.g, Carubv10004874m.g, Carubv10004877m.g, Carubv10004884m.g, Carubv10004885m.g, Carubv10004886m.g, Carubv10004889m.g, Carubv10004890m.g, Carubv10004892m.g, Carubv10004908m.g, Carubv10004909m.g, Carubv10004910m.g,
Carubv10004914m.g, Carubv10004923m.g, Carubv10004924m.g, Carubv10004929m.g, Carubv10004935m.g, Carubv10004938m.g, Carubv10004944m.g, Carubv10004949m.g, Carubv10004950m.g, Carubv10004962m.g, Carubv10004969m.g, Carubv10004972m.g, Carubv10004974m.g, Carubv10004983m.g, Carubv10004999m.g, Carubv10005004m.g, Carubv10005011m.g, Carubv10005014m.g, Carubv10005016m.g, Carubv10005018m.g, Carubv10005023m.g, Carubv10005026m.g, Carubv10005028m.g, Carubv10005034m.g, Carubv10005036m.g,
Carubv10005042m.g, Carubv10005047m.g, Carubv10005048m.g, Carubv10005049m.g, Carubv10005050m.g, Carubv10005053m.g, Carubv10005056m.g, Carubv10005062m.g, Carubv10005063m.g, Carubv10005069m.g, Carubv10005071m.g, Carubv10005074m.g, Carubv10005076m.g, Carubv10005081m.g, Carubv10005084m.g, Carubv10005098m.g, Carubv10005099m.g, Carubv10005107m.g, Carubv10005113m.g, Carubv10005116m.g, Carubv10005121m.g, Carubv10005123m.g, Carubv10005130m.g, Carubv10005132m.g, Carubv10005134m.g,
Carubv10005147m.g, Carubv10005148m.g, Carubv10005157m.g, Carubv10005158m.g, Carubv10005162m.g, Carubv10005164m.g, Carubv10005165m.g, Carubv10005176m.g, Carubv10005178m.g, Carubv10005179m.g, Carubv10005182m.g, Carubv10005196m.g, Carubv10005198m.g, Carubv10005210m.g, Carubv10005212m.g, Carubv10005221m.g, Carubv10005223m.g, Carubv10005231m.g, Carubv10005233m.g, Carubv10005241m.g, Carubv10005257m.g, Carubv10005258m.g, Carubv10005260m.g, Carubv10005261m.g, Carubv10005270m.g,
Carubv10005272m.g, Carubv10005276m.g, Carubv10005277m.g, Carubv10005281m.g, Carubv10005282m.g, Carubv10005293m.g, Carubv10005295m.g, Carubv10005296m.g, Carubv10005297m.g, Carubv10005309m.g, Carubv10005312m.g, Carubv10005320m.g, Carubv10005325m.g, Carubv10005328m.g, Carubv10005341m.g, Carubv10005345m.g, Carubv10005356m.g, Carubv10005361m.g, Carubv10005363m.g, Carubv10005368m.g, Carubv10005371m.g, Carubv10005379m.g, Carubv10005380m.g, Carubv10005383m.g, Carubv10005401m.g,
Carubv10005412m.g, Carubv10005426m.g, Carubv10005427m.g, Carubv10005430m.g, Carubv10005431m.g, Carubv10005434m.g, Carubv10005442m.g, Carubv10005451m.g, Carubv10005453m.g, Carubv10005455m.g, Carubv10005456m.g, Carubv10005461m.g, Carubv10005463m.g, Carubv10005464m.g, Carubv10005466m.g, Carubv10005468m.g, Carubv10005475m.g, Carubv10005478m.g, Carubv10005485m.g, Carubv10005489m.g, Carubv10005497m.g, Carubv10005500m.g, Carubv10005501m.g, Carubv10005503m.g, Carubv10005505m.g,
Carubv10005508m.g, Carubv10005514m.g, Carubv10005522m.g, Carubv10005530m.g, Carubv10005538m.g, Carubv10005546m.g, Carubv10005548m.g, Carubv10005551m.g, Carubv10005559m.g, Carubv10005560m.g, Carubv10005564m.g, Carubv10005566m.g, Carubv10005583m.g, Carubv10005591m.g, Carubv10005592m.g, Carubv10005599m.g, Carubv10005601m.g, Carubv10005606m.g, Carubv10005610m.g, Carubv10005611m.g, Carubv10005616m.g, Carubv10005621m.g, Carubv10005625m.g, Carubv10005631m.g, Carubv10005638m.g,
Carubv10005646m.g, Carubv10005651m.g, Carubv10005658m.g, Carubv10005662m.g, Carubv10005683m.g, Carubv10005687m.g, Carubv10005690m.g, Carubv10005696m.g, Carubv10005705m.g, Carubv10005711m.g, Carubv10005718m.g, Carubv10005719m.g, Carubv10005722m.g, Carubv10005726m.g, Carubv10005728m.g, Carubv10005729m.g, Carubv10005737m.g, Carubv10005738m.g, Carubv10005744m.g, Carubv10005745m.g, Carubv10005755m.g, Carubv10005762m.g, Carubv10005765m.g, Carubv10005770m.g, Carubv10005771m.g,
Carubv10005781m.g, Carubv10005783m.g, Carubv10005788m.g, Carubv10005796m.g, Carubv10005797m.g, Carubv10005802m.g, Carubv10005807m.g, Carubv10005817m.g, Carubv10005819m.g, Carubv10005832m.g, Carubv10005837m.g, Carubv10005842m.g, Carubv10005850m.g, Carubv10005854m.g, Carubv10005859m.g, Carubv10005860m.g, Carubv10005861m.g, Carubv10005878m.g, Carubv10005889m.g, Carubv10005894m.g, Carubv10005897m.g, Carubv10005906m.g, Carubv10005910m.g, Carubv10005911m.g, Carubv10005913m.g,
Carubv10005914m.g, Carubv10005918m.g, Carubv10005920m.g, Carubv10005921m.g, Carubv10005924m.g, Carubv10005927m.g, Carubv10005937m.g, Carubv10005941m.g, Carubv10005948m.g, Carubv10005954m.g, Carubv10005956m.g, Carubv10005958m.g, Carubv10005969m.g, Carubv10005973m.g, Carubv10005978m.g, Carubv10005979m.g, Carubv10005981m.g, Carubv10005983m.g, Carubv10005988m.g, Carubv10005994m.g, Carubv10006002m.g, Carubv10006004m.g, Carubv10006006m.g, Carubv10006012m.g, Carubv10006014m.g,
Carubv10006023m.g, Carubv10006026m.g, Carubv10006031m.g, Carubv10006039m.g, Carubv10006040m.g, Carubv10006041m.g, Carubv10006042m.g, Carubv10006048m.g, Carubv10006058m.g, Carubv10006069m.g, Carubv10006072m.g, Carubv10006077m.g, Carubv10006079m.g, Carubv10006084m.g, Carubv10006088m.g, Carubv10006102m.g, Carubv10006134m.g, Carubv10006166m.g, Carubv10006179m.g, Carubv10006184m.g, Carubv10006187m.g, Carubv10006190m.g, Carubv10006197m.g, Carubv10006201m.g, Carubv10006219m.g,
Carubv10006225m.g, Carubv10006228m.g, Carubv10006231m.g, Carubv10006236m.g, Carubv10006242m.g, Carubv10006253m.g, Carubv10006254m.g, Carubv10006257m.g, Carubv10006259m.g, Carubv10006267m.g, Carubv10006270m.g, Carubv10006278m.g, Carubv10006288m.g, Carubv10006294m.g, Carubv10006296m.g, Carubv10006300m.g, Carubv10006302m.g, Carubv10006303m.g, Carubv10006306m.g, Carubv10006307m.g, Carubv10006308m.g, Carubv10006311m.g, Carubv10006314m.g, Carubv10006317m.g, Carubv10006321m.g,
Carubv10006327m.g, Carubv10006330m.g, Carubv10006333m.g, Carubv10006337m.g, Carubv10006339m.g, Carubv10006352m.g, Carubv10006354m.g, Carubv10006355m.g, Carubv10006357m.g, Carubv10006362m.g, Carubv10006364m.g, Carubv10006387m.g, Carubv10006400m.g, Carubv10006402m.g, Carubv10006410m.g, Carubv10006411m.g, Carubv10006415m.g, Carubv10006419m.g, Carubv10006421m.g, Carubv10006434m.g, Carubv10006436m.g, Carubv10006445m.g, Carubv10006451m.g, Carubv10006454m.g, Carubv10006456m.g,
Carubv10006461m.g, Carubv10006473m.g, Carubv10006475m.g, Carubv10006503m.g, Carubv10006518m.g, Carubv10006523m.g, Carubv10006527m.g, Carubv10006544m.g, Carubv10006553m.g, Carubv10006556m.g, Carubv10006559m.g, Carubv10006561m.g, Carubv10006570m.g, Carubv10006573m.g, Carubv10006575m.g, Carubv10006578m.g, Carubv10006579m.g, Carubv10006584m.g, Carubv10006588m.g, Carubv10006600m.g, Carubv10006605m.g, Carubv10006609m.g, Carubv10006611m.g, Carubv10006619m.g, Carubv10006621m.g,
Carubv10006622m.g, Carubv10006629m.g, Carubv10006640m.g, Carubv10006645m.g, Carubv10006648m.g, Carubv10006649m.g, Carubv10006657m.g, Carubv10006661m.g, Carubv10006664m.g, Carubv10006665m.g, Carubv10006666m.g, Carubv10006669m.g, Carubv10006674m.g, Carubv10006687m.g, Carubv10006694m.g, Carubv10006709m.g, Carubv10006711m.g, Carubv10006713m.g, Carubv10006721m.g, Carubv10006726m.g, Carubv10006728m.g, Carubv10006734m.g, Carubv10006736m.g, Carubv10006739m.g, Carubv10006752m.g,
Carubv10006760m.g, Carubv10006762m.g, Carubv10006764m.g, Carubv10006783m.g, Carubv10006788m.g, Carubv10006792m.g, Carubv10006795m.g, Carubv10006798m.g, Carubv10006799m.g, Carubv10006810m.g, Carubv10006813m.g, Carubv10006819m.g, Carubv10006820m.g, Carubv10006826m.g, Carubv10006835m.g, Carubv10006836m.g, Carubv10006847m.g, Carubv10006852m.g, Carubv10006882m.g, Carubv10006890m.g, Carubv10006914m.g, Carubv10006915m.g, Carubv10006919m.g, Carubv10006923m.g, Carubv10006928m.g,
Carubv10006936m.g, Carubv10006939m.g, Carubv10006940m.g, Carubv10006952m.g, Carubv10006954m.g, Carubv10006960m.g, Carubv10006974m.g, Carubv10006978m.g, Carubv10006983m.g, Carubv10006987m.g, Carubv10006989m.g, Carubv10006999m.g, Carubv10007006m.g, Carubv10007010m.g, Carubv10007012m.g, Carubv10007014m.g, Carubv10007015m.g, Carubv10007016m.g, Carubv10007017m.g, Carubv10007023m.g, Carubv10007028m.g, Carubv10007034m.g, Carubv10007038m.g, Carubv10007046m.g, Carubv10007053m.g
